Non-homologous end-joining - Diachasma alloeum
KEGG pathway dam03450
Organism: Diachasma alloeum (Eukaryotes > Animals > Insects > Hymenoptera)
Genes are placed on KEGG's reference pathway by orthology. The organism may not use every step.
Class: Genetic Information Processing > Replication and repair

Genes
* Irbp (107038998): X-ray repair cross-complementing protein 6 [K10884]
* 107038658: X-ray repair cross-complementing protein 5 [K10885]
* Snm1 (107037377): protein artemis [K10887; EC 3.1.-.-]
* 107045328: DNA-dependent protein kinase catalytic subunit [K06642; EC 2.7.11.1]
* DNAlig4 (114841046): DNA ligase 4 [K10777; EC 6.5.1.1]
* 107044502: uncharacterized protein LOC107044502 [K10886]
* 107039987: uncharacterized protein LOC107039987 isoform X1 [K10980]
* mre11 (107035739): double-strand break repair protein MRE11 [K10865]
* Fen1 (107048112): flap endonuclease 1 [K04799; EC 3.1.-.-]
